# Cationic antimicrobial peptide (CAMP) resistance - Aliivibrio wodanis
KEGG pathway awd01503
Organism: Aliivibrio wodanis (Prokaryotes > Bacteria > other Gammaproteobacteria > Aliivibrio)
Derived from the reference map by orthology, which does not show that the pathway is active here.
Class: Human Diseases > Drug resistance: antimicrobial

## Interactions and regulation (reference wiring, genes placed by orthology)
  Key: -> activation, -| inhibition, => induced expression, =| repressed expression, --- binding, -+- dissociation, ..> indirect effect, -/- lost interaction, ... state change.
  sapA --- sapB
  cpxA -> AWOD_I_0257 [cpxR]
  AWOD_I_0257 [cpxR] => amiB; dsbA; rotA
  sapD --- sapB
  sapF --- sapC
  lpxA -> KDO2-lipid A

## Genes
  lpxA (AWOD_I_2068): acyl-[acyl-carrier-protein]--UDP-N-acetylglucos amine O-acyltransferase [K00677; EC 2.3.1.129]
  amiB (AWOD_I_0273): N-acetylmuramoyl-L-alanine amidase [K01448; EC 3.5.1.28]
  dsbA (AWOD_I_0625): thiol:disulfide interchange protein DsbA [K03673; EC 1.8.4.15]
  dsbA (AWOD_I_2618): thiol/disulfide interchange protein DsbA precursor [K03673; EC 1.8.4.15]
  AWOD_II_1102: membrane associated sultatease [K03760; EC 2.7.8.43]
  AWOD_I_1090: putative membrane-associated sulfatase [K03760; EC 2.7.8.43]
  rotA (AWOD_I_0692): peptidyl-prolyl cis-trans isomerase precursor [K03767; EC 5.2.1.8]
  cpxA (AWOD_I_0256): sensor protein CpxA [K07640; EC 2.7.13.3]
  AWOD_I_0257: transcriptional regulator [K07662]
  tolC (AWOD_I_0367): outer membrane protein TolC precursor [K12340]
  sapA (AWOD_II_0321): cationic peptide transport system substrate-binding protein [K19226]
  sapB (AWOD_II_0320): cationic peptide transport system permease protein [K19227]
  sapC (AWOD_II_0319): cationic peptide transport system permease protein [K19228]
  sapD (AWOD_II_0318): cationic peptide transport system ATP-binding protein [K19229]
  sapF (AWOD_II_0317): cationic peptide transport system ATP-binding protein [K19230]
